Activation of pre-replication complex

Organism: Arachis ipaensis
Source: Plant Reactome R-AIP-9645850

Inferred computationally, by protein orthology, from the curated rice pathway; names of forms and residue numbers follow that pathway's proteins.

Parent pathway: G1/S transition

Steps, following the curated links (steps without a link are placed after those that make their inputs):

1. Recruitment of CDC45
Inputs: MCM10:active pre-RC + TOPBP1:CDC45 [nucleoplasm]
Outputs: MCM10:active pre-RC:CDC45:TOPBP1 [nucleoplasm]
Where:
  MCM10:active pre-RC = complex of MCM2-7, origin of replication, Ghost homologue of MCM10, ORC1-6
  MCM2-7 = complex of 4 Araip.I4NKL, Araip.Q6TYI, Araip.FUK3E
  ORC1-6 = complex of Araip.EP5TR, Araip.8QN6W, Homologues of ORC3, Araip.K222Y, Homologues of ORC5, Araip.VR8J9
  Homologues of ORC3 = any of Araip.VVG0I, Araip.W96KN
  Homologues of ORC5 = any of Araip.8GW1K, Araip.KX6AD, Araip.8Q8GB, Araip.R7P07, Araip.EN2EP
  TOPBP1:CDC45 = complex of Ghost homologue of CDC45, Araip.4WJ5B
  MCM10:active pre-RC:CDC45:TOPBP1 = complex of TOPBP1:CDC45, MCM10:active pre-RC
Next: step 2

2. Association of RPA proteins with Pre-RC at origin
Inputs: MCM10:active pre-RC:CDC45:TOPBP1 + RPA-B + RPA-C
Outputs: MCM10:active pre-RC:CDC45:TOPBP1:RPA-BC
Location: nucleoplasm
Where:
  RPA-B = complex of Araip.I4TE1, Araip.DV6IL, Homologues of RPA3
  Homologues of RPA3 = any of Araip.F90HQ, Araip.H4E0W
  RPA-C = complex of Homologues of RPA3, Homologues of RPA1C, Ghost homologue of RPA2C
  Homologues of RPA1C = any of Araip.2A6VZ, Araip.CER5U
  MCM10:active pre-RC:CDC45:TOPBP1:RPA-BC = complex of MCM10:active pre-RC:CDC45:TOPBP1, RPA-B, RPA-C

3. Displacement of CDC6 from pre-replication complex
Inputs: Pre-RC
Outputs: Origin:ORC:MCM2-7 + Araip.P4LPI
Location: nucleoplasm
Where:
  Pre-RC = complex of 2 MCM2-7, ORC1-6, Araip.P4LPI
  Origin:ORC:MCM2-7 = complex of 2 MCM2-7, Origin of replication:ORC1-6
  Origin of replication:ORC1-6 = complex of ORC1-6, origin of replication
Follows, from another pathway: Loading of MCM2-7 (in Assembly of pre-replication complex)

Participating genes (22): Araip.2A6VZ, Araip.4WJ5B, Araip.8GW1K, Araip.8Q8GB, Araip.8QN6W, Araip.CER5U, Araip.DV6IL, Araip.EN2EP, Araip.EP5TR, Araip.F90HQ, Araip.FUK3E, Araip.H4E0W, Araip.I4NKL, Araip.I4TE1, Araip.K222Y, Araip.KX6AD, Araip.P4LPI, Araip.Q6TYI, Araip.R7P07, Araip.VR8J9, Araip.VVG0I, Araip.W96KN